Protein homeostasis > proteolysis > serine-type peptidase activities > mitochondrion Clp-type protease complex > proteolytic component ClpP2
Arabidopsis thaliana, MapMan bin assignment (PLAZA 5.0)

Identifier: 19.4.2.8.1
Parent bin: Protein homeostasis > proteolysis > serine-type peptidase activities > mitochondrion Clp-type protease complex

Genes assigned to this bin (1):
- CLP2 (CLP protease proteolytic subunit 2)
